One subsystem of EMBL GEMs Sediminispirochaeta smaragdinae DSM 11293, a genome-scale metabolic model of Sediminispirochaeta smaragdinae DSM 11293: 5 reactions and 5 genes.
The model file names no subsystems; reactions are grouped by the subsystem or pathway that their identifiers have in BiGG, VMH, KEGG or MetaCyc, so a group may be only a fragment of its pathway.

1. Malic enzyme (NAD), EC 1.1.1.39
   L-Malate + Nicotinamide adenine dinucleotide → CO2 + Nicotinamide adenine dinucleotide - reduced + Pyruvate  (cytosol)
   Genes: WP_013253585.1

2. Malic enzyme (NADP), EC 1.1.1.40
   L-Malate + Nicotinamide adenine dinucleotide phosphate → CO2 + Nicotinamide adenine dinucleotide phosphate - reduced + Pyruvate  (cytosol)
   Genes: WP_013253585.1

3. Inorganic diphosphatase, EC 3.6.1.1
   H2O + Diphosphate → H+ + 2 Phosphate  (cytosol)
   Genes: WP_013255229.1 or WP_013255731.1 or WP_041866045.1

4. Inorganic triphosphatase, EC 3.6.1.25
   H2O + Inorganic triphosphate → H+ + Phosphate + Diphosphate  (cytosol)
   Genes: WP_013255229.1 or WP_013255731.1

5. Phosphoenolpyruvate carboxykinase, EC 4.1.1.49
   ATP + Oxaloacetate → ADP + CO2 + Phosphoenolpyruvate  (cytosol)
   Genes: WP_013256563.1

Genes: WP_013253585.1, WP_013255229.1, WP_013255731.1, WP_041866045.1, WP_013256563.1

Subsystem: Anaplerotic Reactions